# Terpenoid backbone biosynthesis - Streptomyces griseoviridis
KEGG pathway sgd00900
Organism: Streptomyces griseoviridis (Prokaryotes > Bacteria > Actinomycetota > Streptomyces)
Genes are placed on KEGG's reference pathway by orthology. The organism may not use every step.
Class: Metabolism > Metabolism of terpenoids and polyketides

Terpenoids, also known as isoprenoids, are a large class of natural products consisting of isoprene (C5) units. There are two biosynthetic pathways, the mevalonate pathway and the non-mevalonate pathway or the MEP/DOXP pathway, for the terpenoid building blocks: isopentenyl diphosphate (IPP) and dimethylallyl diphosphate (DMAPP). The action of prenyltransferases then generates higher-order building blocks: geranyl diphosphate (GPP), farsenyl diphosphate (FPP), and geranylgeranyl diphosphate (GGPP), which are the precursors of monoterpenoids (C10), sesquiterpenoids (C15), and diterpenoids (C20), respectively. Condensation of these building blocks gives rise to the precursors of sterols (C30) and carotenoids (C40). The MEP/DOXP pathway is absent in higher animals and fungi, but in green plants the MEP/DOXP and mevalonate pathways co-exist in separate cellular compartments. The MEP/DOXP pathway, operating in the plastids, is responsible for the formation of essential oil monoterpenes and linalyl acetate, some sesquiterpenes, diterpenes, and carotenoids and phytol. The mevalonate pathway, operating in the cytosol, gives rise to triterpenes, sterols, and most sesquiterpenes.

## C5 isoprenoid biosynthesis, non-mevalonate pathway (module M00096, complete in this genome)
Step 1: D-Glyceraldehyde 3-phosphate + Pyruvate <=> 1-Deoxy-D-xylulose 5-phosphate. Pyruvate + D-Glyceraldehyde 3-phosphate <=> 1-Deoxy-D-xylulose 5-phosphate + CO2 (R05636, EC 2.2.1.7). Catalysed by 1-deoxy-D-xylulose-5-phosphate synthase: dxs (ELQ87_05305), dxs (ELQ87_09135).
Step 2: 1-Deoxy-D-xylulose 5-phosphate => 2-C-Methyl-D-erythritol 4-phosphate. 2-C-Methyl-D-erythritol 4-phosphate + NADP+ <=> 1-Deoxy-D-xylulose 5-phosphate + NADPH + H+ (R05688, EC 1.1.1.267). Catalysed by 1-deoxy-D-xylulose-5-phosphate reductoisomerase: ELQ87_11210.
Step 3: 2-C-Methyl-D-erythritol 4-phosphate => 4-(Cytidine 5'-diphospho)-2-C-methyl-D-erythritol. 2-C-Methyl-D-erythritol 4-phosphate + CTP <=> 4-(Cytidine 5'-diphospho)-2-C-methyl-D-erythritol + Diphosphate (R05633, EC 2.7.7.60). Catalysed by 2-C-methyl-D-erythritol 4-phosphate cytidylyltransferase: ELQ87_21050.
Step 4: 4-(Cytidine 5'-diphospho)-2-C-methyl-D-erythritol => 2-Phospho-4-(cytidine 5'-diphospho)-2-C-methyl-D-erythritol. 4-(Cytidine 5'-diphospho)-2-C-methyl-D-erythritol + ATP <=> 2-Phospho-4-(cytidine 5'-diphospho)-2-C-methyl-D-erythritol + ADP (R05634, EC 2.7.1.148). Catalysed by 4-diphosphocytidyl-2-C-methyl-D-erythritol kinase: ELQ87_22715.
Step 5: 2-Phospho-4-(cytidine 5'-diphospho)-2-C-methyl-D-erythritol => 2-C-Methyl-D-erythritol 2,4-cyclodiphosphate. 2-Phospho-4-(cytidine 5'-diphospho)-2-C-methyl-D-erythritol <=> 2-C-Methyl-D-erythritol 2,4-cyclodiphosphate + CMP (R05637, EC 4.6.1.12). Catalysed by 2-C-methyl-D-erythritol 2,4-cyclodiphosphate synthase: ELQ87_21055.
Step 6: 2-C-Methyl-D-erythritol 2,4-cyclodiphosphate => 1-Hydroxy-2-methyl-2-butenyl 4-diphosphate. 2-C-Methyl-D-erythritol 2,4-cyclodiphosphate + 2 Reduced ferredoxin <=> 1-Hydroxy-2-methyl-2-butenyl 4-diphosphate + H2O + 2 Oxidized ferredoxin (R08689, EC 1.17.7.1). Catalysed by (E)-4-hydroxy-3-methylbut-2-enyl-diphosphate synthase: ELQ87_05310, ELQ87_11200. Alternatively: 1-Hydroxy-2-methyl-2-butenyl 4-diphosphate + H2O + Oxidized flavodoxin <=> 2-C-Methyl-D-erythritol 2,4-cyclodiphosphate + Reduced flavodoxin (R10859, EC 1.17.7.3). Catalysed by (E)-4-hydroxy-3-methylbut-2-enyl-diphosphate synthase: ELQ87_05310, ELQ87_11200.
Step 7: 1-Hydroxy-2-methyl-2-butenyl 4-diphosphate => Isopentenyl diphosphate. 1-Hydroxy-2-methyl-2-butenyl 4-diphosphate + 2 Reduced ferredoxin + 2 H+ <=> Isopentenyl diphosphate + 2 Oxidized ferredoxin + H2O (R05884, EC 1.17.7.4). Catalysed by 4-hydroxy-3-methylbut-2-en-1-yl diphosphate reductase: ELQ87_14065.
Step 8: Isopentenyl diphosphate <=> Dimethylallyl diphosphate (R01123, EC 5.3.3.2). Catalysed by isopentenyl-diphosphate Delta-isomerase: ELQ87_05395.

## C10-C20 isoprenoid biosynthesis, bacteria (module M00364, complete in this genome)
Step 1: Dimethylallyl diphosphate + Isopentenyl diphosphate => Geranyl diphosphate. Dimethylallyl diphosphate + Isopentenyl diphosphate <=> Diphosphate + Geranyl diphosphate (R01658, EC 2.5.1.1). Catalysed by geranylgeranyl diphosphate synthase, type I: ELQ87_01545, ELQ87_04615, ELQ87_04630, ELQ87_05330, ELQ87_13150, ELQ87_38865.
Step 2: Geranyl diphosphate + Isopentenyl diphosphate => trans,trans-Farnesyl diphosphate. Geranyl diphosphate + Isopentenyl diphosphate <=> Diphosphate + trans,trans-Farnesyl diphosphate (R02003, EC 2.5.1.10). Catalysed by geranylgeranyl diphosphate synthase, type I: ELQ87_01545, ELQ87_04615, ELQ87_04630, ELQ87_05330, ELQ87_13150, ELQ87_38865.
Step 3: trans,trans-Farnesyl diphosphate + Isopentenyl diphosphate => Geranylgeranyl diphosphate. trans,trans-Farnesyl diphosphate + Isopentenyl diphosphate <=> Diphosphate + Geranylgeranyl diphosphate (R02061, EC 2.5.1.29). Catalysed by geranylgeranyl diphosphate synthase, type I: ELQ87_01545, ELQ87_04615, ELQ87_04630, ELQ87_05330, ELQ87_13150, ELQ87_38865.

## Further reactions
Acetyl-CoA <=> Acetoacetyl-CoA. 2 Acetyl-CoA <=> CoA + Acetoacetyl-CoA (R00238, EC 2.3.1.9). Catalysed by acetyl-CoA C-acetyltransferase: ELQ87_03900, ELQ87_05465, ELQ87_12675, ELQ87_16700, ELQ87_23055, ELQ87_36535.
trans-Anhydromevalonate 5-phosphate => Isopentenyl phosphate. trans-Anhydromevalonate 5-phosphate <=> Isopentenyl phosphate + CO2 (R12895, EC 4.1.1.126). Catalysed by flavin prenyltransferase: ELQ87_16655.
Geranyl diphosphate + Isopentenyl diphosphate => 2-cis,6-trans-Farnesyl diphosphate. Geranyl diphosphate + Isopentenyl diphosphate <=> 2-cis,6-trans-Farnesyl diphosphate + Diphosphate (R08528, EC 2.5.1.68). Catalysed by short-chain Z-isoprenyl diphosphate synthase: ELQ87_14185.
1-Hydroxy-2-methyl-2-butenyl 4-diphosphate => Dimethylallyl diphosphate. Dimethylallyl diphosphate + 2 Oxidized ferredoxin + H2O <=> 1-Hydroxy-2-methyl-2-butenyl 4-diphosphate + 2 Reduced ferredoxin + 2 H+ (R08210, EC 1.17.7.4). Catalysed by 4-hydroxy-3-methylbut-2-en-1-yl diphosphate reductase: ELQ87_14065.
trans,trans-Farnesyl diphosphate => di-trans,poly-cis-Undecaprenyl diphosphate. trans,trans-Farnesyl diphosphate + 8 Isopentenyl diphosphate <=> di-trans,poly-cis-Undecaprenyl diphosphate + 8 Diphosphate (R06447, EC 2.5.1.31). Catalysed by undecaprenyl diphosphate synthase: uppS (ELQ87_00135), ELQ87_26780.

## Modules complete in this genome
C10-C20 isoprenoid biosynthesis, bacteria (M00364)
C10-C20 isoprenoid biosynthesis, archaea (M00365)
C5 isoprenoid biosynthesis, non-mevalonate pathway (M00096)
